L-leucine biosynthesis in Paenibacillus crassostreae

Class: Amino-acid biosynthesis. Proteins placed by automatic annotation (unreviewed entries).

Sub-pathway: L-leucine from 3-methyl-2-oxobutanoate
Step 1 of 4: 2-isopropylmalate synthase (EC 2.3.3.13). Genes: leuA (PNBC_00675, A0A167GU23)
  3-methyl-2-oxobutanoate + acetyl-CoA + H2O = (2S)-2-isopropylmalate + CoA + H(+) [RHEA:21524]
Step 2 of 4: 3-isopropylmalate dehydratase (EC 4.2.1.33). Genes: leuC (PNBC_10895, A0A167DMJ0), leuD (PNBC_10900, A0A167DMK4)
  (2R,3S)-3-isopropylmalate = (2S)-2-isopropylmalate [RHEA:32287]
Step 3 of 4: 3-isopropylmalate dehydrogenase (EC 1.1.1.85). Genes: leuB (PNBC_00670, A0A167GU07)
  (2R,3S)-3-isopropylmalate + NAD(+) = 4-methyl-2-oxopentanoate + CO2 + NADH [RHEA:32271]
Step 4 of 4: branched-chain-amino-acid transaminase (EC 2.6.1.42). Genes: PNBC_13910 (A0A167CH03)
  L-isoleucine + 2-oxoglutarate = (S)-3-methyl-2-oxopentanoate + L-glutamate [RHEA:24801]
  L-valine + 2-oxoglutarate = 3-methyl-2-oxobutanoate + L-glutamate [RHEA:24813]
  L-leucine + 2-oxoglutarate = 4-methyl-2-oxopentanoate + L-glutamate [RHEA:18321]

Not placed at a step:
Other members. Genes: PNBC_20870 (A0A167AH90)
